Linoleic acid metabolism - Phycodurus eques (leafy seadragon)
KEGG pathway pee00591
Organism: Phycodurus eques (leafy seadragon) (Eukaryotes > Animals > Fishes > other Teleostei)
Genes are placed on KEGG's reference pathway by orthology. The organism may not use every step.
Class: Metabolism > Lipid metabolism

Reactions
* Phosphatidylcholine => Linoleate. Phosphatidylcholine + H2O <=> 1-Acyl-sn-glycero-3-phosphocholine + Linoleate (R07064, EC 3.1.1.4). Catalysed by secretory phospholipase A2: pla2g1b (133399501), 133403664, pla2g12a (133404464), proca1 (133405091), pla2g12b (133409793), 133413892, pla2g10 (133415006); phospholipase B1, membrane-associated: plb1 (133412425), 133417378; cytosolic phospholipase A2: 133406764, 133410117, pla2g4f.1 (133410200); calcium-independent phospholipase A2: pla2g6 (133404550); HRAS-like suppressor 3: plaat1l (133404086), 133407676.
* Linoleate => 9(10)-EpOME. Linoleate + Oxygen + NADPH + H+ <=> 9(10)-EpOME + NADP+ + H2O (R07055, EC 1.14.14.1). Catalysed by cytochrome P450 family 3 subfamily A: 133404349, 133409441, 133413303.
* Linoleate => 12(13)-EpOME. Linoleate + Oxygen + NADPH + H+ <=> 12(13)-EpOME + NADP+ + H2O (R07056, EC 1.14.14.1). Catalysed by cytochrome P450 family 3 subfamily A: 133404349, 133409441, 133413303.
